Organism: Chenopodium quinoa
Source: MapMan bin assignment (PLAZA 5.0)

Component POP1 (2):
LOC110733017 LOC110734271

Component RPP30/POP2 (2):
- LOC110684142 (uncharacterized LOC110684142)
- LOC110688496 (uncharacterized LOC110688496)

Component RPP38/POP3 (2):
LOC110683533, LOC110685782

Component RPP29/POP4 (1):
- AUR62040047

Component RPP14/POP5 (2):
- AUR62028113
- LOC110727281 (probable ribonuclease P/MRP protein subunit POP5)

Component RPP25/POP6 or RPP20/POP7 (5):
- LOC110721685 (myosin heavy chain IB-like)
- LOC110703599 (myosin heavy chain IB-like)
- LOC110682056 (ribonuclease P protein subunit p25-like protein)
- LOC110731873 (TATA-binding protein-associated factor 2N-like)
- AUR62017948

Component RPP21 (2):
LOC110732504, AUR62018749

MapMan bin: RNA processing > ribonuclease activities > RNA-dependent RNase P complex
Identifier: 16.6.3
Parent bin: RNA processing > ribonuclease activities
Child terms with annotated genes: RNA processing > ribonuclease activities > RNA-dependent RNase P complex > component POP1 (2); RNA processing > ribonuclease activities > RNA-dependent RNase P complex > component RPP30/POP2 (2); RNA processing > ribonuclease activities > RNA-dependent RNase P complex > component RPP38/POP3 (2); RNA processing > ribonuclease activities > RNA-dependent RNase P complex > component RPP29/POP4 (1); RNA processing > ribonuclease activities > RNA-dependent RNase P complex > component RPP14/POP5 (2); RNA processing > ribonuclease activities > RNA-dependent RNase P complex > component RPP25/POP6 or RPP20/POP7 (5); RNA processing > ribonuclease activities > RNA-dependent RNase P complex > component RPP21 (2)
